# Protein export - Cryptomeria japonica (Japanese cedar)
KEGG pathway cjf03060
Organism: Cryptomeria japonica (Japanese cedar) (Eukaryotes > Plants > other Seed plants > Cypress family)
Derived from the reference map by orthology, which does not show that the pathway is active here.
Class: Genetic Information Processing > Folding, sorting and degradation

The protein export is the active transport of proteins from the cytoplasm to the exterior of the cell, or to the periplasmic compartment in Gram-negative bacteria. The sec dependent pathway is the general protein export system that transports newly synthesized proteins into or across the cell membrane. The translocation channel is formed from a conserved trimeric membrane protein complex, called the Sec61/SecY complex. The twin-arginine translocation (Tat) pathway is another protein transport system that transports folded proteins in bacteria, archaea, and chloroplasts. Many Tat systems comprise three functionally different membrane proteins, TatA, TatB, and TatC, but TatA and TatE seem to have overlapping functions, with TatA having by far the more important role.

Genes:
- 131028830: signal recognition particle subunit SRP14 [K03104]
- 131067966: signal recognition particle subunit SRP19 [K03105]
- 131046263: signal recognition particle subunit SRP68 [K03107]
- 131029752: signal recognition particle subunit SRP72 [K03108]
- 131039014: signal recognition particle subunit SRP9 [K03109]
- 131038106: fused signal recognition particle receptor [K03110]
- 131041537: sec-independent protein translocase protein TatA [K03116]
- 131073973: sec-independent protein translocase protein TatC [K03118]
- 131030506: protein transport protein Sec61 subunit beta [K09481]
- 131040232: protein transport protein Sec61 subunit beta [K09481]
- 131031357: luminal-binding protein [K09490; EC 5.6.1.10]
- 131064748: luminal-binding protein [K09490; EC 5.6.1.10]
- 131029376: translocation protein SEC63 [K09540]
- 131051079: mitochondrial inner membrane protease subunit 1 [K09647; EC 3.4.21.-]
- 131050168: mitochondrial inner membrane protease subunit 2 [K09648; EC 3.4.21.-]
- 131065637: signal recognition particle receptor subunit beta [K12272]
- 131049220: translocation protein SEC62 [K12275]
- 131034706: signal peptidase complex subunit 1 [K12946; EC 3.4.-.-]
- 131043308: signal peptidase complex subunit 2 [K12947; EC 3.4.-.-]
- 131062530: signal recognition particle receptor subunit alpha [K13431]
- 131061499: small glutamine-rich tetratricopeptide repeat-containing protein alpha [K16365]
- 131078974: Golgi to ER traffic protein 4 [K23387]
- 131078410: large proline-rich protein BAG6 [K23390]
- 131052710: SRP-independent targeting protein 2 [K27164]
